Organism: Neophocaena asiaeorientalis asiaeorientalis. Proteins placed by automatic annotation (unreviewed entries).

Sub-pathway: phosphatidylcholine from phosphocholine
Step 1 of 2: choline-phosphate cytidylyltransferase (EC 2.7.7.15). Genes: PCYT1B (A0A341BKW7), PCYT1A (A0A341BYY6)
  phosphocholine + CTP + H(+) = CDP-choline + diphosphate [RHEA:18997]

Not placed at a step:
Member: phosphatidylethanolamine N-methyltransferase (EC 2.1.1.17); phosphatidyl-N-methylethanolamine N-methyltransferase (EC 2.1.1.71). Genes: PEMT (A0A341C4H0)
  a 1,2-diacyl-sn-glycero-3-phosphoethanolamine + S-adenosyl-L-methionine = a 1,2-diacyl-sn-glycero-3-phospho-N-methylethanolamine + S-adenosyl-L-homocysteine + H(+) [RHEA:11164]
  a 1,2-diacyl-sn-glycero-3-phospho-N,N-dimethylethanolamine + S-adenosyl-L-methionine = a 1,2-diacyl-sn-glycero-3-phosphocholine + S-adenosyl-L-homocysteine + H(+) [RHEA:32739]
  a 1,2-diacyl-sn-glycero-3-phospho-N-methylethanolamine + S-adenosyl-L-methionine = a 1,2-diacyl-sn-glycero-3-phospho-N,N-dimethylethanolamine + S-adenosyl-L-homocysteine + H(+) [RHEA:32735]
  1,2-di-(9Z,12Z,15Z-octadecatrienoyl)-sn-glycero-3-phospho-N,N-dimethylethanolamine + S-adenosyl-L-methionine = 1,2-di-(9Z,12Z,15Z-octadecatrienoyl)-sn-glycero-3-phosphocholine + S-adenosyl-L-homocysteine + H(+) [RHEA:70759]
  1,2-di-(9Z,12Z-octadecadienoyl)-sn-glycero-3-phospho-N,N-dimethylethanolamine + S-adenosyl-L-methionine = 1,2-di-(9Z,12Z-octadecadienoyl)-sn-glycero-3-phosphocholine + S-adenosyl-L-homocysteine + H(+) [RHEA:70747]
  1,2-di-(9Z-octadecenoyl)-sn-glycero-3-phospho-N-methylethanolamine + S-adenosyl-L-methionine = 1,2-di-(9Z-octadecenoyl)-sn-glycero-3-phospho-N,N-dimethylethanolamine + S-adenosyl-L-homocysteine + H(+) [RHEA:46112]
  1,2-di-(9Z,12Z-octadecadienoyl)-sn-glycero-3-phospho-N-methylethanolamine + S-adenosyl-L-methionine = 1,2-di-(9Z,12Z-octadecadienoyl)-sn-glycero-3-phospho-N,N-dimethylethanolamine + S-adenosyl-L-homocysteine + H(+) [RHEA:70743]
  1-hexadecanoyl-2-(4Z,7Z,10Z,13Z,16Z,19Z-docosahexaenoyl)-sn-glycero-3-phosphoethanolamine + S-adenosyl-L-methionine = 1-hexadecanoyl-2-(4Z,7Z,10Z,13Z,16Z,19Z-docosahexaenoyl)-sn-glycero-3-phospho-N-methylethanolamine + S-adenosyl-L-homocysteine + H(+) [RHEA:70763]
  1,2-di-(9Z,12Z,15Z-octadecatrienoyl)-sn-glycero-3-phosphoethanolamine + S-adenosyl-L-methionine = 1,2-di-(9Z,12Z,15Z-octadecatrienoyl)-sn-glycero-3-phospho-N-methylethanolamine + S-adenosyl-L-homocysteine + H(+) [RHEA:70751]
  1-hexadecanoyl-2-(4Z,7Z,10Z,13Z,16Z,19Z-docosahexaenoyl)-sn-glycero-3-phospho-N-methylethanolamine + S-adenosyl-L-methionine = 1-hexadecanoyl-2-(4Z,7Z,10Z,13Z,16Z,19Z-docosahexaenoyl)-sn-glycero-3-phospho-N,N-dimethylethanolamine + S-adenosyl-L-homocysteine + H(+) [RHEA:70767]
  1-hexadecanoyl-2-(4Z,7Z,10Z,13Z,16Z,19Z-docosahexaenoyl)-sn-glycero-3-phospho-N,N-dimethylethanolamine + S-adenosyl-L-methionine = 1-hexadecanoyl-2-(4Z,7Z,10Z,13Z,16Z,19Z-docosahexaenoyl)-sn-glycero-3-phosphocholine + S-adenosyl-L-homocysteine + H(+) [RHEA:70771]
  1,2-di-(9Z,12Z-octadecadienoyl)-sn-glycero-3-phosphoethanolamine + S-adenosyl-L-methionine = 1,2-di-(9Z,12Z-octadecadienoyl)-sn-glycero-3-phospho-N-methylethanolamine + S-adenosyl-L-homocysteine + H(+) [RHEA:70739]
  1,2-di-(9Z-octadecenoyl)-sn-glycero-3-phospho-N,N-dimethylethanolamine + S-adenosyl-L-methionine = 1,2-di-(9Z-octadecenoyl)-sn-glycero-3-phosphocholine + S-adenosyl-L-homocysteine + H(+) [RHEA:70623]
  1,2-di-(9Z,12Z,15Z-octadecatrienoyl)-sn-glycero-3-phospho-N-methylethanolamine + S-adenosyl-L-methionine = 1,2-di-(9Z,12Z,15Z-octadecatrienoyl)-sn-glycero-3-phospho-N,N-dimethylethanolamine + S-adenosyl-L-homocysteine + H(+) [RHEA:70755]
  1,2-di-(9Z-octadecenoyl)-sn-glycero-3-phosphoethanolamine + S-adenosyl-L-methionine = 1,2-di-(9Z-octadecenoyl)-sn-glycero-3-phospho-N-methylethanolamine + S-adenosyl-L-homocysteine + H(+) [RHEA:70619]

Pathway: phosphatidylcholine biosynthesis (phospholipid metabolism) in Neophocaena asiaeorientalis asiaeorientalis.
